Clusters of the STRING functional association network
Organism: Helicobacter cinaedi PAGU611

Mixed, incl. Sulfate transport, and Septum digestion after cytokinesis: HCN_RS08715, HCN_RS08720, HCN_RS08725, HCN_RS08730, flgM, HCN_RS08740, HCN_RS08750
Glyoxylate and dicarboxylate metabolism, and SNARE associated Golgi protein: HCN_RS00775, HCN_RS03680, HCN_RS07870, HCN_RS07875, HCN_RS07885, glcD
Mixed, incl. Protein N-linked glycosylation, and LPP20 lipoprotein: HCN_RS00735, HCN_RS00740, HCN_RS00745, HCN_RS00750, HCN_RS00755, HCN_RS00765, HCN_RS01430, HCN_RS08335, HCN_RS08340, HCN_RS11485, HCN_RS08370
Mixed, incl. Protein N-linked glycosylation, and LPP20 lipoprotein: HCN_RS00735, HCN_RS00740, HCN_RS00745, HCN_RS00750, HCN_RS00755, HCN_RS00765
Protein N-linked glycosylation, and Methyltransferase FkbM domain: HCN_RS01430, HCN_RS08335, HCN_RS08340, HCN_RS11485, HCN_RS08370
Mixed, incl. WYL domain, and Protein of unknown function DUF262: HCN_RS01440, HCN_RS11600, HCN_RS11840, HCN_RS01450, HCN_RS01455, vapC, HCN_RS01465, HCN_RS10920, HCN_RS01480, HCN_RS01485
Mixed, incl. Protein of unknown function DUF262: HCN_RS01440, HCN_RS11600, HCN_RS11840, HCN_RS01450, HCN_RS01455
Mixed, incl. WYL domain, and Large family of predicted nucleotide-binding domains: vapC, HCN_RS01465, HCN_RS10920, HCN_RS01480, HCN_RS01485
Mixed, incl. Protein maturation, and Oxidoreductase complex: HCN_RS02685, HCN_RS02690, HCN_RS02700, HCN_RS02705, HCN_RS02710, HCN_RS10935, HCN_RS02720, hypF, hypB, hypC, HCN_RS02740, hypD, hypE, HCN_RS04945, HCN_RS04955, HCN_RS04965, HCN_RS04970, pepF, HCN_RS04990, HCN_RS05000, hyaA, hyaB, hyaC, hyaD, HCN_RS05935, HCN_RS05940, HCN_RS07845, HCN_RS07850, HCN_RS07890, hypA, HCN_RS08515, HCN_RS08525, HCN_RS08530, HCN_RS11095, HCN_RS08545, HCN_RS10135, HCN_RS10140, dndC, HCN_RS10150, HCN_RS12255, HCN_RS10155, HCN_RS10160, HCN_2028, HCN_2029, HCN_RS10185, cutA, HCN_RS10195, HCN_RS10200, HCN_RS10205
Mixed, incl. Protein maturation, and Ferredoxin hydrogenase activity: HCN_RS02685, HCN_RS02690, HCN_RS02700, HCN_RS02705, HCN_RS02710, HCN_RS10935, HCN_RS02720, hypF, hypB, hypC, HCN_RS02740, hypD, hypE, hyaA, hyaB, hyaC, hyaD, HCN_RS05935, HCN_RS05940, HCN_RS07890, hypA, HCN_RS08515, HCN_RS08525, HCN_RS08530, HCN_RS11095, HCN_RS08545
Mixed, incl. Protein maturation, and Ferredoxin hydrogenase activity: HCN_RS02685, HCN_RS02690, HCN_RS02700, HCN_RS02705, HCN_RS02710, HCN_RS10935, HCN_RS02720, hypF, hypB, hypC, HCN_RS02740, hypD, hypE, hyaA, hyaB, hyaC, hyaD, HCN_RS05935, HCN_RS05940, HCN_RS07890
Mixed, incl. Protein maturation, and Acylphosphatase: HCN_RS02685, HCN_RS02690, HCN_RS02700, HCN_RS02705, HCN_RS02710, HCN_RS10935, HCN_RS02720, hypF, hypB, hypC, HCN_RS02740, hypD, hypE
Mixed, incl. Oxidoreductase activity, acting on the CH-NH2 group of donors, oxygen as acceptor, and Oxidoreductase family, NAD-binding Rossmann fold: HCN_RS02700, HCN_RS02705, HCN_RS02710, HCN_RS10935, HCN_RS02720
Protein maturation: hypF, hypB, hypC, hypD, hypE
RNA degradation, and Potassium: HCN_RS01420, HCN_RS11830, HCN_RS11835, pnp, HCN_RS01985, nnrD, deaD
Ferredoxin hydrogenase activity, and Protein processing: hyaA, hyaB, hyaC, hyaD, HCN_RS07890
Mixed, incl. Extrinsic component of membrane, and ubiE/COQ5 methyltransferase family: hypA, HCN_RS08515, HCN_RS08525, HCN_RS08530, HCN_RS11095, HCN_RS08545
Mostly uncharacterized, incl. Luciferase-like monooxygenase, and Voltage-dependent anion channel: HCN_RS04945, HCN_RS04955, HCN_RS04965, HCN_RS04970, pepF, HCN_RS04990, HCN_RS05000, HCN_RS07845, HCN_RS07850, HCN_RS10135, HCN_RS10140, dndC, HCN_RS10150, HCN_RS12255, HCN_RS10155, HCN_RS10160, HCN_2028, HCN_2029, HCN_RS10185, cutA, HCN_RS10195, HCN_RS10200, HCN_RS10205
Mixed, incl. Luciferase-like monooxygenase, and Voltage-dependent anion channel: HCN_RS10135, HCN_RS10140, dndC, HCN_RS10150, HCN_RS12255, HCN_RS10155, HCN_RS10160, HCN_2028, HCN_2029, HCN_RS10185, cutA, HCN_RS10195, HCN_RS10200, HCN_RS10205
Mixed, incl. Sulfate assimilation, and Chromosome segregation: HCN_RS10135, HCN_RS10140, dndC, HCN_RS10150, HCN_RS12255, HCN_RS10155, HCN_RS10160
Mixed, incl. Luciferase-like monooxygenase, and Voltage-dependent anion channel: HCN_2028, HCN_2029, HCN_RS10185, cutA, HCN_RS10195, HCN_RS10200, HCN_RS10205
Mixed, incl. Lactate oxidation, and Metalloprotease: HCN_RS04945, HCN_RS04955, HCN_RS04965, HCN_RS04970, pepF
Mixed, incl. Symport, and Citrate transporter: HCN_RS01690, HCN_RS02275, HCN_RS02290, HCN_RS02295, HCN_RS02310, HCN_RS03355, HCN_RS11870, HCN_RS03395, HCN_RS03400, HCN_RS03405, dagA, HCN_RS12365, HCN_RS08875
Mixed, incl. Symport, and Citrate transporter: HCN_RS01690, HCN_RS02275, HCN_RS02290, HCN_RS02295, HCN_RS02310, dagA, HCN_RS12365, HCN_RS08875
Mixed, incl. Calcineurin-like phosphoesterase superfamily domain, and GtrA-like protein: HCN_RS03355, HCN_RS11870, HCN_RS03395, HCN_RS03400, HCN_RS03405
Mostly uncharacterized, incl. RNA 5-end processing, and Bacterial DNA topoisomeraes I ATP-binding domain: rnpA, HCN_RS09680, HCN_RS09685, HCN_RS09695, HCN_RS09700, HCN_RS09705, HCN_RS09710, HCN_RS09715, HCN_RS09720, HCN_RS09725, HCN_RS09730, HCN_RS09735, HCN_RS11700, HCN_RS12230, HCN_RS12235, HCN_RS09755, HCN_RS12245, HCN_RS12250, HCN_RS09765
Mixed, incl. RNA 5-end processing, and Bacterial DNA topoisomeraes I ATP-binding domain: rnpA, HCN_RS09680, HCN_RS09685, HCN_RS09695, HCN_RS09700, HCN_RS09705, HCN_RS09710, HCN_RS09715, HCN_RS09720, HCN_RS09725
Mixed, incl. Coiled coil: HCN_RS09700, HCN_RS09705, HCN_RS09710, HCN_RS09715, HCN_RS09725
Mixed, incl. Cellular polysaccharide biosynthetic process, and Signal: HCN_RS09730, HCN_RS09735, HCN_RS11700, HCN_RS12230, HCN_RS12235
Mixed, incl. rRNA modification, and 50S ribosome-binding GTPase: truD, rsfS, gidB, ppiA, trmE, rlmB, obgE, gidA, HCN_RS08395, engB, rlmH
Mostly uncharacterized, incl. Peptidase family M23, and WYL domain: HCN_RS06515, HCN_RS11995, HCN_RS06525, HCN_1288, HCN_RS06535, HCN_RS11445, HCN_1291, HCN_RS06545, HCN_RS06550, HCN_RS10730, HCN_RS06565, HCN_RS06570, HCN_RS06575, HCN_RS06580, HCN_RS06585, HCN_RS06595, HCN_RS06605, HCN_RS06610, tagE, folC, HCN_RS06625, lptE, HCN_1310
Mixed, incl. Peptidase family M23, and WYL domain: HCN_RS06565, HCN_RS06570, HCN_RS06575, HCN_RS06580, HCN_RS06585, HCN_RS06595, HCN_RS06605, HCN_RS06610, tagE, folC, HCN_RS06625, lptE, HCN_1310
Mixed, incl. Peptidase family M23, and Diguanylate cyclase activity: HCN_RS06605, HCN_RS06610, tagE, folC, HCN_RS06625, lptE
Mixed, incl. WYL domain: HCN_RS06565, HCN_RS06570, HCN_RS06575, HCN_RS06580, HCN_RS06585
Mixed, incl. Cytokinetic process, and SpoU rRNA Methylase family: truD, rsfS, ppiA, rlmB, engB, rlmH
Mixed, incl. Mycoplasma protein of unknown function, DUF285, and Transmembrane helix: HCN_RS06515, HCN_RS11995, HCN_RS06525, HCN_1288, HCN_RS06535, HCN_RS11445, HCN_1291, HCN_RS06545, HCN_RS06550, HCN_RS10730
Uncharacterized: HCN_1288, HCN_RS06535, HCN_RS11445, HCN_1291, HCN_RS06545
Mixed, incl. Site-specific DNA-methyltransferase (adenine-specific) activity, and Restriction endodeoxyribonuclease activity: HCN_RS00010, HCN_RS12535, HCN_RS00325, HCN_RS00330, HCN_RS00335, HCN_RS00340, HCN_RS00590, HCN_RS00965, HCN_RS01130, HCN_RS02070, HCN_RS02305, HCN_RS02595, HCN_RS02600, HCN_RS02605, HCN_RS02610, HCN_RS02750, HCN_RS03300, HCN_RS12030, HCN_RS06800, HCN_RS06805, HCN_RS06810, HCN_RS06815, HCN_RS06820, HCN_RS06825, HCN_RS07780, HCN_RS10765, HCN_RS07790, HCN_RS07795, HCN_RS07800, HCN_1551, HCN_RS11475, HCN_RS07805, HCN_RS08455, HCN_RS10775, HCN_RS11315, HCN_RS08470, HCN_RS08475, HCN_RS08480, HCN_RS08485, HCN_RS11090, HCN_1693, HCN_RS12630, HCN_RS10875, HCN_RS09570, HCN_RS09575, HCN_RS09580, HCN_RS09585, HCN_RS09590, HCN_RS12205, HCN_RS09600, HCN_RS09605, HCN_RS09610
Mixed, incl. Site-specific DNA-methyltransferase (adenine-specific) activity, and DEAD-like helicases superfamily: HCN_RS12535, HCN_RS00325, HCN_RS00330, HCN_RS00335, HCN_RS00340, HCN_RS00590, HCN_RS00965, HCN_RS01130, HCN_RS02305, HCN_RS02595, HCN_RS02600, HCN_RS02605, HCN_RS02610, HCN_RS02750, HCN_RS07780, HCN_RS10765, HCN_RS07790, HCN_RS07795, HCN_RS07800, HCN_1551, HCN_RS11475, HCN_RS07805, HCN_RS08455, HCN_RS10775, HCN_RS11315, HCN_RS08470, HCN_RS08475, HCN_RS08480, HCN_RS08485, HCN_RS11090, HCN_1693
Mixed, incl. Site-specific DNA-methyltransferase (adenine-specific) activity, and Rescue of stalled ribosome: HCN_RS12535, HCN_RS00325, HCN_RS00330, HCN_RS00335, HCN_RS00340, HCN_RS00590, HCN_RS00965, HCN_RS01130, HCN_RS02305, HCN_RS02750, HCN_RS08455, HCN_RS10775, HCN_RS11315, HCN_RS08470, HCN_RS08475, HCN_RS08480, HCN_RS08485, HCN_RS11090, HCN_1693
